Organism: Xanthomonas pisi. Proteins placed by automatic annotation (unreviewed entries).

Member: UDP-glucose 4-epimerase (EC 5.1.3.2). Genes: galE (XpiCFBP4643_06465, A0A2S7D5S9)
  UDP-alpha-D-glucose = UDP-alpha-D-galactose [RHEA:22168]

Pathway: galactose metabolism (carbohydrate metabolism) in Xanthomonas pisi.
